Organism: Oceanobacillus limi. Proteins placed by automatic annotation (unreviewed entries).

Sub-pathway: nicotinate D-ribonucleotide from nicotinate
Step 1 of 1: nicotinate phosphoribosyltransferase (EC 6.3.4.21); nicotinate-nucleotide diphosphorylase (carboxylating) (EC 2.4.2.19). Genes: SAMN05216389_1303 (A0A1I0HBM7)
  5-phospho-alpha-D-ribose 1-diphosphate + nicotinate + ATP + H2O = nicotinate beta-D-ribonucleotide + ADP + phosphate + diphosphate [RHEA:36163]
  nicotinate beta-D-ribonucleotide + CO2 + diphosphate = quinolinate + 5-phospho-alpha-D-ribose 1-diphosphate + 2 H(+) [RHEA:12733]

Sub-pathway: quinolinate from L-kynurenine
Step 2 of 3: kynureninase (EC 3.7.1.3). Genes: kynU (SAMN05216389_11035, A0A1I0E262)
  3-hydroxy-L-kynurenine + H2O = 3-hydroxyanthranilate + L-alanine + H(+) [RHEA:25143]
  L-kynurenine + H2O = anthranilate + L-alanine + H(+) [RHEA:16813]

Sub-pathway: nicotinate D-ribonucleotide from quinolinate
Step 1 of 1: nicotinate-nucleotide diphosphorylase (carboxylating) (EC 2.4.2.19). Genes: SAMN05216389_106119 (A0A1I0CA87)
  nicotinate beta-D-ribonucleotide + CO2 + diphosphate = quinolinate + 5-phospho-alpha-D-ribose 1-diphosphate + 2 H(+) [RHEA:12733]

Sub-pathway: deamido-NAD(+) from nicotinate D-ribonucleotide
Step 1 of 1: nicotinate-nucleotide adenylyltransferase (EC 2.7.7.18). Genes: nadD (SAMN05216389_11759, A0A1I0FUP6)
  nicotinate beta-D-ribonucleotide + ATP + H(+) = deamido-NAD(+) + diphosphate [RHEA:22860]

Sub-pathway: NAD(+) from deamido-NAD(+) (ammonia route)
Step 1 of 1: NAD(+) synthase (EC 6.3.1.5). Genes: nadE (SAMN05216389_13410, A0A1I0HFV6)
  deamido-NAD(+) + NH4(+) + ATP = AMP + diphosphate + NAD(+) + H(+) [RHEA:21188]

Pathway: NAD(+) biosynthesis (cofactor biosynthesis) in Oceanobacillus limi.
